L-serine biosynthesis in Burkholderia reimsis

Class: Amino-acid biosynthesis. Proteins placed by automatic annotation (unreviewed entries).

Sub-pathway: L-serine from 3-phospho-D-glycerate
Step 2 of 3: phosphoserine transaminase (EC 2.6.1.52). Genes: serC (DPV79_25015, A0A365QQ88)
  O-phospho-L-serine + 2-oxoglutarate = 3-phosphooxypyruvate + L-glutamate [RHEA:14329]
  4-(phosphooxy)-L-threonine + 2-oxoglutarate = (R)-3-hydroxy-2-oxo-4-phosphooxybutanoate + L-glutamate [RHEA:16573]
Step 3 of 3: phosphoserine phosphatase (EC 3.1.3.3). Genes: serB (DPV79_40040, A0A365QGZ1)
  O-phospho-D-serine + H2O = D-serine + phosphate [RHEA:24873]
  O-phospho-L-serine + H2O = L-serine + phosphate [RHEA:21208]
